Organism: Eutrema salsugineum
Source: PlantRegMap
Method: promoter motif matches that lie in conserved elements or pass the FunTFBS conservation filter

Targets with a functional binding site (FunTFBS) (37):
Thhalv10001019m.g, Thhalv10022023m.g, Thhalv10022673m.g, Thhalv10016826m.g, Thhalv10018928m.g, Thhalv10022027m.g, Thhalv10025364m.g, Thhalv10016812m.g, Thhalv10004282m.g, Thhalv10004469m.g, Thhalv10021288m.g, Thhalv10004624m.g, Thhalv10008386m.g, Thhalv10027797m.g, Thhalv10014356m.g, Thhalv10007663m.g, Thhalv10008405m.g, Thhalv10022374m.g, Thhalv10010542m.g, Thhalv10028976m.g, Thhalv10018352m.g, Thhalv10005030m.g, Thhalv10027545m.g, Thhalv10011349m.g, Thhalv10021508m.g,
Thhalv10014546m.g, Thhalv10020520m.g, Thhalv10011143m.g, Thhalv10004351m.g, Thhalv10023043m.g, Thhalv10010492m.g, Thhalv10019012m.g, Thhalv10023600m.g, Thhalv10002988m.g, Thhalv10010654m.g, Thhalv10010438m.g, Thhalv10020748m.g

Targets with a motif in a conserved element (67):
Thhalv10000226m.g, Thhalv10000639m.g, Thhalv10000733m.g, Thhalv10001571m.g, Thhalv10002261m.g, Thhalv10002904m.g, Thhalv10003237m.g, Thhalv10003854m.g, Thhalv10004034m.g, Thhalv10004106m.g, Thhalv10004366m.g, Thhalv10005897m.g, Thhalv10006514m.g, Thhalv10006721m.g, Thhalv10007256m.g, Thhalv10007400m.g, Thhalv10007978m.g, Thhalv10008168m.g, Thhalv10008892m.g, Thhalv10009424m.g, Thhalv10009746m.g, Thhalv10010747m.g, Thhalv10011277m.g, Thhalv10011669m.g, Thhalv10013111m.g,
Thhalv10013233m.g, Thhalv10013729m.g, Thhalv10013804m.g, Thhalv10013858m.g, Thhalv10013923m.g, Thhalv10014255m.g, Thhalv10014669m.g, Thhalv10014959m.g, Thhalv10015017m.g, Thhalv10015137m.g, Thhalv10015160m.g, Thhalv10016214m.g, Thhalv10017530m.g, Thhalv10018089m.g, Thhalv10018195m.g, Thhalv10018265m.g, Thhalv10018375m.g, Thhalv10018519m.g, Thhalv10018857m.g, Thhalv10019425m.g, Thhalv10019941m.g, Thhalv10020258m.g, Thhalv10021061m.g, Thhalv10021702m.g, Thhalv10021904m.g,
Thhalv10022886m.g, Thhalv10023090m.g, Thhalv10023898m.g, Thhalv10024381m.g, Thhalv10024691m.g, Thhalv10024884m.g, Thhalv10026024m.g, Thhalv10026407m.g, Thhalv10026807m.g, Thhalv10026903m.g, Thhalv10027496m.g, Thhalv10027558m.g, Thhalv10027893m.g, Thhalv10027986m.g, Thhalv10028571m.g, Thhalv10028688m.g, Thhalv10029380m.g

Regulon: Thhalv10000981m.g targets
